One subsystem of Photobacterium_phosphoreum_A38_bc82_testmultiplegenomes (TheMEMOLab/SalmonMicrobialGenomeAtlas_SMGA), a genome-scale metabolic model of Photobacterium phosphoreum: 14 reactions and 12 genes.

1. Erythrose 4-phosphate dehydrogenase, EC 1.2.1.72
   D-Erythrose 4-phosphate + H2O + NAD+ <=> 4-Phospho-D-erythronate + 2 H+ + NADH  (cytosol)
   Genes: Photobacterium_phosphoreum_A38_bc82__testmultiplegenomes.RAST.CDS.2953

2. Erythronate 4-phosphate (4per) dehydrogenase, EC 1.1.1.290
   4-Phospho-D-erythronate + NAD+ <=> H+ + NADH + 2-Oxo-3-hydroxy-4-phosphobutanoate  (cytosol)
   Genes: Photobacterium_phosphoreum_A38_bc82__testmultiplegenomes.RAST.CDS.3377

3. O-Phospho-4-hydroxy-L-threonine:2-oxoglutarate aminotransferase, EC 2.6.1.52
   L-glutamate + 2-Oxo-3-hydroxy-4-phosphobutanoate <=> 2-Oxoglutarate + O-Phospho-4-hydroxy-L-threonine  (cytosol)
   Genes: Photobacterium_phosphoreum_A38_bc82__testmultiplegenomes.RAST.CDS.1227

4. 4-Hydroxy-L-threonine synthase, EC 4.2.3, 4.2.3.1
   H2O + O-Phospho-4-hydroxy-L-threonine => 4-Hydroxy-L-threonine + phosphate  (cytosol)
   Genes: Photobacterium_phosphoreum_A38_bc82__testmultiplegenomes.RAST.CDS.1919

5. NAD-dependent threonine 4-phosphate dehydrogenase
   NAD+ + O-Phospho-4-hydroxy-L-threonine <=> 2-Amino-3-oxo-4-phosphonooxybutyrate + H+ + NADH  (cytosol)
   Genes: Photobacterium_phosphoreum_A38_bc82__testmultiplegenomes.RAST.CDS.2076 or Photobacterium_phosphoreum_A38_bc82__testmultiplegenomes.RAST.CDS.2077 or Photobacterium_phosphoreum_A38_bc82__testmultiplegenomes.RAST.CDS.2078

6. 4-(phosphonooxy)threonine:NAD oxidoreductase
   NAD+ + O-Phospho-4-hydroxy-L-threonine <=> 3-Amino-2-oxopropyl phosphate + CO2 + NADH  (cytosol)
   Genes: Photobacterium_phosphoreum_A38_bc82__testmultiplegenomes.RAST.CDS.2076 or Photobacterium_phosphoreum_A38_bc82__testmultiplegenomes.RAST.CDS.2077 or Photobacterium_phosphoreum_A38_bc82__testmultiplegenomes.RAST.CDS.2078

7. pyridoxine 5-phosphate synthase
   3-Amino-2-oxopropyl phosphate + 1-deoxy-D-xylulose 5-phosphate => 2 H2O + H+ + Pyridoxine 5-phosphate + phosphate  (cytosol)
   Genes: Photobacterium_phosphoreum_A38_bc82__testmultiplegenomes.RAST.CDS.2991

8. Pyridoxine 5-Phosphate Oxidase
   O2 + Pyridoxine 5-phosphate => Hydrogen peroxide + Pyridoxal 5-phosphate  (cytosol)
   Genes: Photobacterium_phosphoreum_A38_bc82__testmultiplegenomes.RAST.CDS.3477 or Photobacterium_phosphoreum_A38_bc82__testmultiplegenomes.RAST.CDS.3476

9. Pyridoxal 5-Phosphate Phosphatase, EC 3.1.3.74
   H2O + Pyridoxal 5-phosphate => phosphate + Pyridoxal  (cytosol)
   Genes: Photobacterium_phosphoreum_A38_bc82__testmultiplegenomes.RAST.CDS.2526

10. Pyridoxal Kinase, EC 2.7.1.35
   ATP + Pyridoxal => ADP + H+ + Pyridoxal 5-phosphate  (cytosol)
   Genes: Photobacterium_phosphoreum_A38_bc82__testmultiplegenomes.RAST.CDS.4692

11. pyridoxine 5-phosphate oxidase (anaerboic
   NAD+ + Pyridoxine 5-phosphate => H+ + NADH + Pyridoxal 5-phosphate  (cytosol)

12. Pyridoxamine Kinase, EC 2.7.1.35
   ATP + Pyridoxamine => ADP + H+ + Pyridoxamine 5-phosphate  (cytosol)
   Genes: Photobacterium_phosphoreum_A38_bc82__testmultiplegenomes.RAST.CDS.4692

13. Pyridoxamine 5-Phosphate Oxidase
   H2O + O2 + Pyridoxamine 5-phosphate => Hydrogen peroxide + Ammonium + Pyridoxal 5-phosphate  (cytosol)
   Genes: Photobacterium_phosphoreum_A38_bc82__testmultiplegenomes.RAST.CDS.3477 or Photobacterium_phosphoreum_A38_bc82__testmultiplegenomes.RAST.CDS.3476

14. Pyridoxine Kinase, EC 2.7.1.35
   ATP + Pyridoxine => ADP + H+ + Pyridoxine 5-phosphate  (cytosol)
   Genes: Photobacterium_phosphoreum_A38_bc82__testmultiplegenomes.RAST.CDS.4692

Genes: Photobacterium_phosphoreum_A38_bc82__testmultiplegenomes.RAST.CDS.1919, Photobacterium_phosphoreum_A38_bc82__testmultiplegenomes.RAST.CDS.2953, Photobacterium_phosphoreum_A38_bc82__testmultiplegenomes.RAST.CDS.1227, Photobacterium_phosphoreum_A38_bc82__testmultiplegenomes.RAST.CDS.3477, Photobacterium_phosphoreum_A38_bc82__testmultiplegenomes.RAST.CDS.3476, Photobacterium_phosphoreum_A38_bc82__testmultiplegenomes.RAST.CDS.2991, Photobacterium_phosphoreum_A38_bc82__testmultiplegenomes.RAST.CDS.3377, Photobacterium_phosphoreum_A38_bc82__testmultiplegenomes.RAST.CDS.2076, Photobacterium_phosphoreum_A38_bc82__testmultiplegenomes.RAST.CDS.2077, Photobacterium_phosphoreum_A38_bc82__testmultiplegenomes.RAST.CDS.2078, Photobacterium_phosphoreum_A38_bc82__testmultiplegenomes.RAST.CDS.4692, Photobacterium_phosphoreum_A38_bc82__testmultiplegenomes.RAST.CDS.2526

Subsystem: Vitamin B6 metabolism